# Nutrient uptake > phosphorus assimilation > phosphate homeostasis > E2 ubiquitin-conjugating protein (PHO2)

Organism: Zea mays
Source: MapMan bin assignment (PLAZA 5.0)

Genes assigned to this bin (3):
- LOC100502171 (uncharacterized LOC100502171)
- LOC103651829 (probable ubiquitin-conjugating enzyme E2 23)
- LOC100304369 (putative ubiquitin-conjugating enzyme E2 23)

Identifier: 25.3.3.1
Parent bin: Nutrient uptake > phosphorus assimilation > phosphate homeostasis
